Pathway: Benzoate degradation - Achromobacter pestifer
KEGG pathway apes00362
Organism: Achromobacter pestifer (Prokaryotes > Bacteria > Betaproteobacteria > Achromobacter)
The steps and any description are KEGG's general ones. This genome's genes are matched to them by orthology.
Class: Metabolism > Xenobiotics biodegradation and metabolism

## Catechol meta-cleavage, catechol => acetyl-CoA / 4-methylcatechol => propanoyl-CoA (module M00569, complete in this genome)
(1) Catechol => 2-Hydroxymuconate semialdehyde. Catechol + Oxygen <=> 2-Hydroxymuconate semialdehyde (R00816, EC 1.13.11.2). Catalysed by catechol 2,3-dioxygenase: FOC84_00340.
(2) 2-Hydroxymuconate semialdehyde => 2-Hydroxymuconate. 2-Hydroxymuconate semialdehyde + NAD+ + H2O <=> 2-Hydroxymuconate + NADH + H+ (R02762, EC 1.2.1.85). Catalysed by aminomuconate-semialdehyde/2-hydroxymuconate-6-semialdehyde dehydrogenase: FOC84_00330, FOC84_18205, FOC84_33095.
(3) 2-Hydroxymuconate <=> gamma-Oxalocrotonate (R03966, EC 5.3.2.6). Catalysed by 4-oxalocrotonate tautomerase: FOC84_00295, FOC84_03600, FOC84_21940.
(4) gamma-Oxalocrotonate => 2-Hydroxy-2,4-pentadienoate. gamma-Oxalocrotonate <=> 2-Hydroxy-2,4-pentadienoate + CO2 (R02602, EC 4.1.1.77). Catalysed by 2-oxo-3-hexenedioate decarboxylase: FOC84_00280, dmpH (FOC84_00315).
  Alternative to steps 2-4: 2-Hydroxymuconate semialdehyde => 2-Hydroxy-2,4-pentadienoate. 2-Hydroxy-2,4-pentadienoate + Formate <=> 2-Hydroxymuconate semialdehyde + H2O (R02604, EC 3.7.1.9). Catalysed by 2-hydroxymuconate-semialdehyde hydrolase: FOC84_00325.
(5) 2-Hydroxy-2,4-pentadienoate => 4-Hydroxy-2-oxopentanoate. 2-Hydroxy-2,4-pentadienoate + H2O <=> 4-Hydroxy-2-oxopentanoate (R02601, EC 4.2.1.80). Catalysed by 2-keto-4-pentenoate hydratase: FOC84_21520; 2-oxopent-4-enoate/cis-2-oxohex-4-enoate hydratase: dmpE (FOC84_00320).
(6) 4-Hydroxy-2-oxopentanoate => Pyruvate + Acetaldehyde. Acetaldehyde + Pyruvate <=> 4-Hydroxy-2-oxopentanoate (R00750, EC 4.1.3.39). Catalysed by 4-hydroxy-2-oxovalerate/4-hydroxy-2-oxohexanoate aldolase: dmpG (FOC84_00305).
(7) Acetaldehyde <=> Acetyl-CoA. Acetaldehyde + CoA + NAD+ <=> Acetyl-CoA + NADH + H+ (R00228, EC 1.2.1.10). Catalysed by acetaldehyde/propanal dehydrogenase: FOC84_00310.
(8) New starting compound: 4-Methylcatechol => 2-Hydroxy-5-methyl-cis,cis-muconic semialdehyde. 4-Methylcatechol + Oxygen <=> 2-Hydroxy-5-methyl-cis,cis-muconic semialdehyde (R05295, EC 1.13.11.2). Catalysed by catechol 2,3-dioxygenase: FOC84_00340.
(9) 2-Hydroxy-5-methyl-cis,cis-muconic semialdehyde => 2-Hydroxy-5-methyl-cis,cis-muconate. 2-Hydroxy-5-methyl-cis,cis-muconic semialdehyde + NAD+ + H2O <=> 2-Hydroxy-5-methyl-cis,cis-muconate + NADH + H+ (R05353, EC 1.2.1.85). Catalysed by aminomuconate-semialdehyde/2-hydroxymuconate-6-semialdehyde dehydrogenase: FOC84_00330, FOC84_18205, FOC84_33095.
(10) 2-Hydroxy-5-methyl-cis,cis-muconate <=> 2-Oxo-5-methyl-cis-muconate (R05389, EC 5.3.2.6). Catalysed by 4-oxalocrotonate tautomerase: FOC84_00295, FOC84_03600, FOC84_21940.
(11) 2-Oxo-5-methyl-cis-muconate => 2-Hydroxy-cis-hex-2,4-dienoate. 2-Oxo-5-methyl-cis-muconate <=> 2-Hydroxy-cis-hex-2,4-dienoate + CO2 (R05374, EC 4.1.1.77). Catalysed by 2-oxo-3-hexenedioate decarboxylase: FOC84_00280, dmpH.
  Alternative to steps 9-11: 2-Hydroxy-5-methyl-cis,cis-muconic semialdehyde => 2-Hydroxy-cis-hex-2,4-dienoate. 2-Hydroxy-5-methyl-cis,cis-muconic semialdehyde + H2O <=> Formate + 2-Hydroxy-cis-hex-2,4-dienoate (R05865, EC 3.7.1.9). Catalysed by 2-hydroxymuconate-semialdehyde hydrolase: FOC84_00325.
(12) 2-Hydroxy-cis-hex-2,4-dienoate => 4-Hydroxy-2-oxohexanoic acid. 2-Hydroxy-cis-hex-2,4-dienoate + H2O <=> 4-Hydroxy-2-oxohexanoic acid (R05864, EC 4.2.1.132). Catalysed by 2-oxopent-4-enoate/cis-2-oxohex-4-enoate hydratase: dmpE.
(13) 4-Hydroxy-2-oxohexanoic acid => Pyruvate + Propanal. Propanal + Pyruvate <=> 4-Hydroxy-2-oxohexanoic acid (R05298, EC 4.1.3.43). Catalysed by 4-hydroxy-2-oxovalerate/4-hydroxy-2-oxohexanoate aldolase: dmpG.
(14) Propanal => Propanoyl-CoA. Propanal + NAD+ + CoA <=> Propanoyl-CoA + NADH + H+ (R09097, EC 1.2.1.87). Catalysed by acetaldehyde/propanal dehydrogenase: FOC84_00310.

## Catechol ortho-cleavage, catechol => 3-oxoadipate (module M00568, complete in this genome)
(1) Catechol => cis,cis-Muconate. Catechol + Oxygen <=> cis,cis-Muconate (R00817, EC 1.13.11.1). Catalysed by catechol 1,2-dioxygenase: FOC84_03570, FOC84_30100.
(2) cis,cis-Muconate <=> (S)-5-Oxo-2,5-dihydrofuran-2-acetate (R06989, EC 5.5.1.1). Catalysed by muconate cycloisomerase: FOC84_03575.
(3) (S)-5-Oxo-2,5-dihydrofuran-2-acetate <=> 2-Oxo-2,3-dihydrofuran-5-acetate (R06990, EC 5.3.3.4). Catalysed by muconolactone D-isomerase: catC (FOC84_15675).
(4) 2-Oxo-2,3-dihydrofuran-5-acetate => 3-Oxoadipate. 2-Oxo-2,3-dihydrofuran-5-acetate + H2O <=> 3-Oxoadipate (R02991, EC 3.1.1.24). Catalysed by 3-oxoadipate enol-lactonase: pcaD (FOC84_11050), pcaD (FOC84_15665), FOC84_16455, FOC84_24325.

## Benzene degradation, benzene => catechol (module M00548, complete in this genome)
(1) Benzene => Phenol. Benzene + Oxygen + NADH + H+ <=> Phenol + NAD+ + H2O (R10042, EC 1.14.13.244). Catalysed by phenol/toluene 2-monooxygenase (NADH) P3/A3: FOC84_00365; phenol/toluene 2-monooxygenase (NADH) P1/A1: FOC84_00375; phenol/toluene 2-monooxygenase (NADH) P2/A2: FOC84_00370; phenol/toluene 2-monooxygenase (NADH) P4/A4: FOC84_00360; phenol/toluene 2-monooxygenase (NADH) P5/A5: FOC84_00355; phenol/toluene 2-monooxygenase (NADH) P0/A0: FOC84_00380.
(2) Phenol => Catechol. Phenol + Oxygen + NADH + H+ <=> Catechol + NAD+ + H2O (R10043, EC 1.14.13.244). Catalysed by phenol/toluene 2-monooxygenase (NADH) P3/A3: FOC84_00365; phenol/toluene 2-monooxygenase (NADH) P1/A1: FOC84_00375; phenol/toluene 2-monooxygenase (NADH) P2/A2: FOC84_00370; phenol/toluene 2-monooxygenase (NADH) P4/A4: FOC84_00360; phenol/toluene 2-monooxygenase (NADH) P5/A5: FOC84_00355; phenol/toluene 2-monooxygenase (NADH) P0/A0: FOC84_00380.

## Further reactions
  2-Hydroxycyclohexane-1-carbonyl-CoA => 2-Oxocyclohexane-1-carbonyl-CoA. 2-Hydroxycyclohexane-1-carbonyl-CoA + NAD+ <=> 2-Oxocyclohexane-1-carbonyl-CoA + NADH + H+ (R05582, EC 1.1.1.-). Catalysed by 2-hydroxycyclohexanecarboxyl-CoA dehydrogenase: FOC84_15200.
  Cyclohexane-1-carboxylate => trans-4-Hydroxycyclohexanecarboxylate. Cyclohexane-1-carboxylate + 2 Reduced ferredoxin + Oxygen + 2 H+ <=> trans-4-Hydroxycyclohexanecarboxylate + 2 Oxidized ferredoxin + H2O (R13327, EC 1.14.15.40). Catalysed by 3-phenylpropionate/trans-cinnamate dioxygenase ferredoxin reductase component: FOC84_00550, FOC84_06230; ferredoxin, 2Fe-2S: fdx (FOC84_10370), fdx (FOC84_25795).
  Benzene-1,2,4-triol => 3-Hydroxy-cis,cis-muconate. Benzene-1,2,4-triol + Oxygen <=> 3-Hydroxy-cis,cis-muconate (R04061, EC 1.13.11.37). Catalysed by hydroxyquinol 1,2-dioxygenase: FOC84_24825.
  2-Maleylacetate => 3-Oxoadipate. 3-Oxoadipate + NAD+ <=> 2-Maleylacetate + NADH + H+ (R02988, EC 1.3.1.32). Catalysed by maleylacetate reductase: FOC84_25365.
  3-Oxoadipate => 3-Oxoadipyl-CoA. Succinyl-CoA + 3-Oxoadipate <=> Succinate + 3-Oxoadipyl-CoA (R02990, EC 2.8.3.6). Catalysed by 3-oxoadipate CoA-transferase, alpha subunit: FOC84_01945, FOC84_05100, FOC84_15685, FOC84_19050, FOC84_20705; 3-oxoadipate CoA-transferase, beta subunit: FOC84_01940, FOC84_05095, FOC84_15680, FOC84_19045, FOC84_20700.
  3-Oxoadipyl-CoA => Succinyl-CoA + Acetyl-CoA. Succinyl-CoA + Acetyl-CoA <=> CoA + 3-Oxoadipyl-CoA (R00829, EC 2.3.1.16, 2.3.1.174). Catalysed by acetyl-CoA acyltransferase: FOC84_23355, FOC84_25865, FOC84_26985, FOC84_27320; 3-oxoadipyl-CoA thiolase: pcaF (FOC84_18875), pcaF (FOC84_25210).
  2-Maleylacetate => 3-Oxoadipate. 3-Oxoadipate + NADP+ <=> 2-Maleylacetate + NADPH + H+ (R02989, EC 1.3.1.32). Catalysed by maleylacetate reductase: FOC84_25365.
  2-Carboxy-2,5-dihydro-5-oxofuran-2-acetate <=> 2-Oxo-2,3-dihydrofuran-5-acetate. 2-Carboxy-2,5-dihydro-5-oxofuran-2-acetate <=> 2-Oxo-2,3-dihydrofuran-5-acetate + CO2 (R03470, EC 4.1.1.44). Catalysed by 4-carboxymuconolactone decarboxylase: FOC84_02715, FOC84_15440.
  Parapyruvate => Pyruvate. Parapyruvate <=> 2 Pyruvate (R00008, EC 4.1.3.17). Catalysed by 4-hydroxy-4-methyl-2-oxoglutarate aldolase: FOC84_28995.
  4-Hydroxybenzoyl-CoA => 4-Hydroxybenzoate. 4-Hydroxybenzoyl-CoA + H2O <=> 4-Hydroxybenzoate + CoA (R01301, EC 3.1.2.23). Catalysed by 4-hydroxybenzoyl-CoA thioesterase: FOC84_09575.
  Benzoyl-CoA => 2,3-Epoxy-2,3-dihydrobenzoyl-CoA. Benzoyl-CoA + NADPH + H+ + Oxygen <=> 2,3-Epoxy-2,3-dihydrobenzoyl-CoA + NADP+ + H2O (R09555, EC 1.14.13.208). Catalysed by benzoyl-CoA 2,3-epoxidase subunit A: boxA (FOC84_20835); benzoyl-CoA 2,3-epoxidase subunit B: boxB (FOC84_20830).
  2,3-Epoxy-2,3-dihydrobenzoyl-CoA => 3,4-Didehydroadipyl-CoA semialdehyde. 2,3-Epoxy-2,3-dihydrobenzoyl-CoA + 2 H2O <=> 3,4-Didehydroadipyl-CoA semialdehyde + Formate (R09556, EC 4.1.2.44). Catalysed by benzoyl-CoA-dihydrodiol lyase: FOC84_20825.
  Pimeloyl-CoA => 6-Carboxyhex-2-enoyl-CoA. Pimeloyl-CoA + NAD+ <=> 6-Carboxyhex-2-enoyl-CoA + NADH + H+ (R05311, EC 1.3.1.62). Catalysed by pimeloyl-CoA dehydrogenase large subunit: FOC84_18930, FOC84_27315; pimeloyl-CoA dehydrogenase small subunit: FOC84_27310.
  3-Hydroxypimeloyl-CoA => 3-Oxopimeloyl-CoA. 3-Hydroxypimeloyl-CoA + NAD+ <=> 3-Oxopimeloyl-CoA + NADH + H+ (R05305, EC 1.1.1.35). Catalysed by 3-hydroxyacyl-CoA dehydrogenase / enoyl-CoA hydratase / 3-hydroxybutyryl-CoA epimerase: FOC84_21310, FOC84_23370; 3-hydroxyacyl-CoA dehydrogenase: FOC84_05115, FOC84_11145, FOC84_18870, FOC84_23360, FOC84_27325.
  3-Oxopimeloyl-CoA => Glutaryl-CoA. 3-Oxopimeloyl-CoA + CoA <=> Glutaryl-CoA + Acetyl-CoA (R05586, EC 2.3.1.16). Catalysed by acetyl-CoA acyltransferase: FOC84_23355, FOC84_25865, FOC84_26985, FOC84_27320.
  Glutaryl-CoA => Crotonoyl-CoA. Glutaryl-CoA + Electron-transferring flavoprotein <=> Crotonoyl-CoA + Reduced electron-transferring flavoprotein + CO2 (R02488, EC 1.3.8.6). Catalysed by glutaryl-CoA dehydrogenase: FOC84_20870.
  Crotonoyl-CoA => (S)-3-Hydroxybutanoyl-CoA. (S)-3-Hydroxybutanoyl-CoA <=> Crotonoyl-CoA + H2O (R03026, EC 4.2.1.17). Catalysed by enoyl-CoA hydratase: FOC84_10975; 3-hydroxyacyl-CoA dehydrogenase / enoyl-CoA hydratase / 3-hydroxybutyryl-CoA epimerase: FOC84_21310, FOC84_23370.
  (S)-3-Hydroxybutanoyl-CoA => Acetoacetyl-CoA. (S)-3-Hydroxybutanoyl-CoA + NADP+ <=> Acetoacetyl-CoA + NADPH + H+ (R01976, EC 1.1.1.157). Catalysed by 3-hydroxybutyryl-CoA dehydrogenase: FOC84_00605, FOC84_01460, FOC84_10790, FOC84_15705, FOC84_16775, FOC84_16780, FOC84_24355.
  Acetoacetyl-CoA => Acetyl-CoA. 2 Acetyl-CoA <=> CoA + Acetoacetyl-CoA (R00238, EC 2.3.1.16, 2.3.1.9). Catalysed by acetyl-CoA C-acetyltransferase: FOC84_27320, FOC84_12240, FOC84_21315, FOC84_22040, FOC84_22105, FOC84_22145, FOC84_23375, FOC84_23790; acetyl-CoA acyltransferase: FOC84_23355, FOC84_25865, FOC84_26985, FOC84_27320.
  Benzoate => Benzoyl-CoA. ATP + Benzoate + CoA <=> AMP + Diphosphate + Benzoyl-CoA (R01422, EC 6.2.1.25). Catalysed by benzoate-CoA ligase: FOC84_20810.
  2,3-Dihydroxybenzoate => Catechol. 2,3-Dihydroxybenzoate <=> Catechol + CO2 (R00821, EC 4.1.1.46). Catalysed by 2,3-dihydroxybenzoate decarboxylase: FOC84_00580.
  2,3-Dihydroxybenzoate => 3-Carboxy-2-hydroxymuconate semialdehyde. 2,3-Dihydroxybenzoate + Oxygen <=> 3-Carboxy-2-hydroxymuconate semialdehyde (R01507, EC 1.13.11.14). Catalysed by 2,3-dihydroxy-p-cumate/2,3-dihydroxybenzoate 3,4-dioxygenase: FOC84_33105.
  3-Carboxy-2-hydroxymuconate semialdehyde => 2-Hydroxymuconate semialdehyde. 2-Hydroxymuconate semialdehyde + CO2 <=> 3-Carboxy-2-hydroxymuconate semialdehyde (R02763, EC 4.1.1.-). Catalysed by HCOMODA/2-hydroxy-3-carboxy-muconic semialdehyde decarboxylase: FOC84_33100.
  3-Hydroxybenzoate => 2,5-Dihydroxybenzoate. 3-Hydroxybenzoate + Oxygen + NADH + H+ <=> 2,5-Dihydroxybenzoate + NAD+ + H2O (R02589, EC 1.14.13.24). Catalysed by 3-hydroxybenzoate 6-monooxygenase: FOC84_09645.
  2-Pyrone-4,6-dicarboxylate => (1E)-4-Oxobut-1-ene-1,2,4-tricarboxylate. 2-Pyrone-4,6-dicarboxylate + H2O <=> (1E)-4-Oxobut-1-ene-1,2,4-tricarboxylate (R04277, EC 3.1.1.57). Catalysed by 2-pyrone-4,6-dicarboxylate lactonase: FOC84_02725.
  4-Carboxy-4-hydroxy-2-oxoadipate <=> Oxaloacetate + Pyruvate (R00350, EC 4.1.3.17). Catalysed by 4-hydroxy-4-methyl-2-oxoglutarate aldolase: FOC84_28995.
  3-Sulfocatechol => 2-Hydroxymuconate. 3-Sulfocatechol + Oxygen + H2O <=> 2-Hydroxymuconate + Sulfite (R07795, EC 1.13.11.2). Catalysed by catechol 2,3-dioxygenase: FOC84_00340.
  (1R,6S)-1,6-Dihydroxycyclohexa-2,4-diene-1-carboxylate => Catechol. (1R,6S)-1,6-Dihydroxycyclohexa-2,4-diene-1-carboxylate + NAD+ <=> Catechol + NADH + CO2 + H+ (R00813, EC 1.3.1.25). Catalysed by dihydroxycyclohexadiene carboxylate dehydrogenase: FOC84_03560.

## Compounds on the reference map, across all species
Pyruvate; Acetyl-CoA; Oxaloacetate; Acetaldehyde; Catechol; Succinyl-CoA; Phenol; 4-Hydroxybenzoate; Benzoate; 2,3-Dihydroxybenzoate; 3,4-Dihydroxybenzoate; Acetoacetyl-CoA; Benzoyl-CoA; Glutaryl-CoA; Hydroquinone; 3-Hydroxybenzoate; 2-Hydroxy-2,4-pentadienoate; 2,5-Dihydroxybenzoate; 2-Hydroxymuconate semialdehyde; 3-Oxoadipate; Crotonoyl-CoA; Pimeloyl-CoA; (S)-3-Hydroxybutanoyl-CoA; 3-Carboxy-cis,cis-muconate; 2-Carboxy-2,5-dihydro-5-oxofuran-2-acetate; Benzene; Resorcinol; 2-Maleylacetate; 3-Oxoadipyl-CoA; Glutaconyl-1-CoA; cis,cis-Muconate; 2-Hydroxymuconate; 4-Methoxybenzoate; Benzene-1,2,4-triol; 4-Hydroxybenzoyl-CoA; gamma-Oxalocrotonate; 2-Oxo-2,3-dihydrofuran-5-acetate; 4-Hydroxy-2-oxopentanoate; 2-Pyrone-4,6-dicarboxylate; 3-Hydroxy-cis,cis-muconate; 4-Oxocyclohexanecarboxylate; cis-1,2-Dihydrobenzene-1,2-diol; 4-Carboxy-4-hydroxy-2-oxoadipate; (1E,3E)-4-Hydroxybuta-1,3-diene-1,2,4-tricarboxylate; trans-4-Hydroxycyclohexanecarboxylate; (1E)-4-Oxobut-1-ene-1,2,4-tricarboxylate; 3-Carboxy-2-hydroxymuconate semialdehyde; 4-Carboxy-2-hydroxymuconate semialdehyde; 3-Carboxy-2,5-dihydro-5-oxofuran-2-acetate; 2-Hydroxy-2-hydropyrone-4,6-dicarboxylate; Parapyruvate; 4-Methylene-2-oxoglutarate; (1R,6S)-1,6-Dihydroxycyclohexa-2,4-diene-1-carboxylate; Cyclohexa-1,5-diene-1-carbonyl-CoA; 2-Aminobenzenesulfonate; 3-Sulfocatechol; 3-Hydroxypimeloyl-CoA; 3-Oxopimeloyl-CoA; 6-Carboxyhex-2-enoyl-CoA; 6-Hydroxycyclohex-1-ene-1-carbonyl-CoA; Cyclohexa-2,5-diene-1-carbonyl-CoA; Cyclohexa-1,4-diene-1-carbonyl-CoA; Cyclohex-1-ene-1-carbonyl-CoA; 2-Hydroxycyclohexane-1-carbonyl-CoA; 2-Oxocyclohexane-1-carbonyl-CoA; 6-Oxocyclohex-1-ene-1-carbonyl-CoA; Cyclohexane-1-carboxylate; Cyclohexane-1-carbonyl-CoA; 5-Carboxy-2-pentenoyl-CoA; (S)-5-Oxo-2,5-dihydrofuran-2-acetate; 3,4-Didehydroadipyl-CoA; 3,4-Didehydroadipyl-CoA semialdehyde; 2,3-Epoxy-2,3-dihydrobenzoyl-CoA; 2,6-Dihydroxybenzoate; cis-4-Hydroxycyclohexane-1-carboxylate; 4-Oxocyclohex-2-ene-1-carboxylate; 4-Oxocyclohex-2,5-dienecarboxylate

## Modules complete in this genome
  Benzene degradation, benzene => catechol (M00548)
  Catechol ortho-cleavage, catechol => 3-oxoadipate (M00568)
  Catechol meta-cleavage, catechol => acetyl-CoA / 4-methylcatechol => propanoyl-CoA (M00569)

## Related pathways
  Glycolysis / Gluconeogenesis; Citrate cycle (TCA cycle); Tyrosine metabolism; Phenylalanine metabolism; Chlorocyclohexane and chlorobenzene degradation; Aminobenzoate degradation; Folate biosynthesis
